KBase model GCF_000214415.1: Histidine metabolism
Organism: Methanotorris igneus Kol 5
13 reactions and 9 genes.
The model file names no subsystems; reactions are grouped by the subsystem or pathway that their identifiers have in BiGG, VMH, KEGG or MetaCyc, so a group may be only a fragment of its pathway.

reaction | equation | compartment | EC | gene rule | PMID
5-Amino-2-oxopentanoate:2-oxoglutarate aminotransferase | 2-Oxoglutarate + L-histidinol-phosphate <=> L-Glutamate + imidazole acetol-phosphate | cytosol | 2.6.1.9 | hisC [METIG_RS07260] | -
N-carbamyl-L-glutamate amidohydrolase | CO2 + NH3 + L-Glutamate => H2O + 2 H+ + N-Carbamyl-L-glutamate | cytosol | 3.5.1.87 | - | -
rxn03329 | H+ + N-Carbamyl-L-glutamate => H2O + Hydantoin-propionate | cytosol | - | - | -
1-(5-phospho-D-ribosyl)-ATP:diphosphate phospho-alpha-D-ribosyl-transferase | ATP + PRPP => PPi + H+ + Phosphoribosyl-ATP | cytosol | 2.4.2.17 | hisG [METIG_RS08930] | -
Phosphoribosyl-ATP pyrophosphohydrolase | H2O + Phosphoribosyl-ATP => PPi + 2 H+ + Phosphoribosyl-AMP | cytosol | 3.6.1.31 | hisI [METIG_RS07340] and METIG_RS06560 | -
1-(5-phospho-D-ribosyl)-AMP 1,6-hydrolase | H2O + Phosphoribosyl-AMP <=> phosphoribosylformiminoaicar-phosphate | cytosol | 3.5.4.19 | hisI [METIG_RS07340] and METIG_RS06560 | -
N-(5'-Phospho-D-ribosylformimino)-5-amino-1- (5''-phospho-D-ribosyl)-4-imidazolecarboxamide ketol-isomerase | H+ + phosphoribosylformiminoaicar-phosphate <=> phosphoribulosylformimino-AICAR-phosphate | cytosol | 5.3.1.16 | hisA [METIG_RS00630] | -
Imidazole-glycerol-3-phosphate synthase | L-Glutamine + phosphoribulosylformimino-AICAR-phosphate => L-Glutamate + 2 H+ + D-erythro-imidazol-glycerol-phosphate + AICAR | cytosol | 2.4.2.-, 4.1.3.-, 4.3.2.10 | hisF [METIG_RS04970] and hisH [METIG_RS04700] | -
D-erythro-1-(Imidazol-4-yl)glycerol 3-phosphate hydro-lyase | D-erythro-imidazol-glycerol-phosphate => H2O + imidazole acetol-phosphate | cytosol | 4.2.1.19 | hisB [METIG_RS04100] | -
L-Histidinol:NAD+ oxidoreductase | NAD + L-Histidinol <=> NADH + H+ + L-Histidinal | cytosol | 1.1.1.23 | hisD [METIG_RS02800] | -
L-Histidinal:NAD+ oxidoreductase | H2O + NAD + L-Histidinal => NADH + 2 H+ + L-Histidine | cytosol | 1.1.1.23 | hisD [METIG_RS02800] | -
4,5-Dihydro-4-oxo-5-imidazolepropanoate hydro-lyase | H+ + 4-Imidazolone-5-propanoate => H2O + Urocanate | cytosol | 4.2.1.49 | - | -
L-histidine ammonia-lyase (urocanate-forming) | NH3 + Urocanate => L-Histidine | cytosol | 4.3.1.3 | - | -

Genes: hisC, hisG, hisD, hisI, METIG_RS06560, hisA, hisF, hisH, hisB